Pathway: RNA polymerase - Actinospongiicola halichondriae
KEGG pathway ahai03020
Organism: Actinospongiicola halichondriae (Prokaryotes > Bacteria > Actinomycetota > Actinospongiicola)
Projected from a reference pathway through KEGG orthologs, so not all of it need apply to this organism.
Only part of this genome's gene assignments is listed here.
Class: Genetic Information Processing > Transcription

## Genes
* AB8619_15980: DNA-directed RNA polymerase subunit alpha [K03040; EC 2.7.7.6]
* rpoC (AB8619_16205): DNA-directed RNA polymerase subunit beta' [K03046; EC 2.7.7.6]
* rpoZ (AB8619_09280): DNA-directed RNA polymerase subunit omega [K03060; EC 2.7.7.6]
